Organism: Beta vulgaris subsp. vulgaris
Source: MapMan bin assignment (MapMan store resource 534)

Genes assigned to this bin (1):
- bv3_062510_jyce

MapMan bin: Amino acid metabolism > glutamate group amino acid biosynthesis > glutamate-derived amino acids > proline > main pathway > pyrroline-5-carboxylate reductase
Identifier: 4.1.1.4.1.2
Parent bin: Amino acid metabolism > glutamate group amino acid biosynthesis > glutamate-derived amino acids > proline > main pathway
